One subsystem of AGORA2 Bifidobacterium adolescentis ERR2221193, a genome-scale metabolic model of Bifidobacterium adolescentis ERR2221193, version 2.01: 18 reactions and 5 genes.

1. Hydrolysis of L-alanyl-L-aspartate, EC 3.4.11.23
   L-alanyl-L-aspartate + H2O ⇌ L-alanine + L-aspartate  (cytosol)
   Genes: (ERR2221193.contigs.RAST.CDS.3472 or ERR2221193.contigs.RAST.CDS.1581) or ERR2221193.contigs.RAST.CDS.1959 or ERR2221193.contigs.RAST.CDS.2146 or ERR2221193.contigs.RAST.CDS.3049 or ERR2221193.contigs.RAST.CDS.3049
   MetaNetX MNXR63966

2. Hydrolysis of L-alanyl-L-glutamine, EC 3.4.11.23
   L-alanyl-L-glutamine + H2O ⇌ L-alanine + L-glutamine  (cytosol)
   Genes: (ERR2221193.contigs.RAST.CDS.1581 or ERR2221193.contigs.RAST.CDS.3472) or ERR2221193.contigs.RAST.CDS.1959 or ERR2221193.contigs.RAST.CDS.2146 or ERR2221193.contigs.RAST.CDS.3049 or ERR2221193.contigs.RAST.CDS.3049
   MetaNetX MNXR63967

3. Hydrolysis of L-alanyl-L-glutamate, EC 3.4.11.23
   L-alanyl-L-glutamate + H2O ⇌ L-alanine + L-glutamate  (cytosol)
   Genes: (ERR2221193.contigs.RAST.CDS.1581 or ERR2221193.contigs.RAST.CDS.3472) or ERR2221193.contigs.RAST.CDS.1959 or ERR2221193.contigs.RAST.CDS.2146 or ERR2221193.contigs.RAST.CDS.3049 or ERR2221193.contigs.RAST.CDS.3049
   MetaNetX MNXR46338

4. Hydrolysis of L-alanylglycine, EC 3.4.11.23
   L-alanylglycine + H2O ⇌ L-alanine + Glycine  (cytosol)
   Genes: (ERR2221193.contigs.RAST.CDS.3472 or ERR2221193.contigs.RAST.CDS.1581) or ERR2221193.contigs.RAST.CDS.1959 or ERR2221193.contigs.RAST.CDS.2146 or ERR2221193.contigs.RAST.CDS.3049 or ERR2221193.contigs.RAST.CDS.3049
   MetaNetX MNXR63968

5. Hydrolysis of L-alanyl-L-histidine, EC 3.4.11.23
   L-alanyl-L-histidine + H2O ⇌ L-alanine + L-histidine  (cytosol)
   Genes: (ERR2221193.contigs.RAST.CDS.3472 or ERR2221193.contigs.RAST.CDS.1581) or ERR2221193.contigs.RAST.CDS.1959 or ERR2221193.contigs.RAST.CDS.2146 or ERR2221193.contigs.RAST.CDS.3049 or ERR2221193.contigs.RAST.CDS.3049
   MetaNetX MNXR63969

6. Hydrolysis of L-alanyl-L-leucine, EC 3.4.11.23
   L-alanyl-L-leucine + H2O ⇌ L-alanine + L-leucine  (cytosol)
   Genes: (ERR2221193.contigs.RAST.CDS.1581 or ERR2221193.contigs.RAST.CDS.3472) or ERR2221193.contigs.RAST.CDS.1959 or ERR2221193.contigs.RAST.CDS.2146 or ERR2221193.contigs.RAST.CDS.3049 or ERR2221193.contigs.RAST.CDS.3049
   MetaNetX MNXR14387

7. Hydrolysis of L-alanyl-L-threonine, EC 3.4.11.23
   L-alanyl-L-threonine + H2O ⇌ L-alanine + L-threonine  (cytosol)
   Genes: (ERR2221193.contigs.RAST.CDS.1581 or ERR2221193.contigs.RAST.CDS.3472) or ERR2221193.contigs.RAST.CDS.1959 or ERR2221193.contigs.RAST.CDS.2146 or ERR2221193.contigs.RAST.CDS.3049 or ERR2221193.contigs.RAST.CDS.3049
   MetaNetX MNXR80879

8. Hydrolysis of L-methionyl-L-alanine, EC 3.4.11.23
   H2O + L-methionyl-L-alanine ⇌ L-alanine + L-methionine  (cytosol)
   Genes: (ERR2221193.contigs.RAST.CDS.1581 or ERR2221193.contigs.RAST.CDS.3472) or ERR2221193.contigs.RAST.CDS.1959 or ERR2221193.contigs.RAST.CDS.2146 or ERR2221193.contigs.RAST.CDS.3049 or ERR2221193.contigs.RAST.CDS.3049
   MetaNetX MNXR80876

9. Hydrolysis of Glycyl-L-methionine, EC 3.4.11.23
   Glycyl-L-methionine + H2O ⇌ Glycine + L-methionine  (cytosol)
   Genes: (ERR2221193.contigs.RAST.CDS.1581 or ERR2221193.contigs.RAST.CDS.3472) or ERR2221193.contigs.RAST.CDS.1959 or ERR2221193.contigs.RAST.CDS.2146 or ERR2221193.contigs.RAST.CDS.3049 or ERR2221193.contigs.RAST.CDS.3049
   MetaNetX MNXR63965

10. Hydrolysis of Glycyl-L-asparagine, EC 3.4.11.23
   Glycyl-L-asparagine + H2O ⇌ L-asparagine + Glycine  (cytosol)
   Genes: (ERR2221193.contigs.RAST.CDS.1581 or ERR2221193.contigs.RAST.CDS.3472) or ERR2221193.contigs.RAST.CDS.1959 or ERR2221193.contigs.RAST.CDS.2146 or ERR2221193.contigs.RAST.CDS.3049 or ERR2221193.contigs.RAST.CDS.3049
   MetaNetX MNXR63971

11. Hydrolysis of Glycyl-L-aspartate, EC 3.4.11.23
   Glycyl-L-aspartate + H2O ⇌ L-aspartate + Glycine  (cytosol)
   Genes: (ERR2221193.contigs.RAST.CDS.1581 or ERR2221193.contigs.RAST.CDS.3472) or ERR2221193.contigs.RAST.CDS.1959 or ERR2221193.contigs.RAST.CDS.2146 or ERR2221193.contigs.RAST.CDS.3049 or ERR2221193.contigs.RAST.CDS.3049
   MetaNetX MNXR63975

12. Hydrolysis of Glycyl-L-glutamine, EC 3.4.11.23
   Glycyl-L-glutamine + H2O ⇌ L-glutamine + Glycine  (cytosol)
   Genes: (ERR2221193.contigs.RAST.CDS.1581 or ERR2221193.contigs.RAST.CDS.3472) or ERR2221193.contigs.RAST.CDS.1959 or ERR2221193.contigs.RAST.CDS.2146 or ERR2221193.contigs.RAST.CDS.3049 or ERR2221193.contigs.RAST.CDS.3049
   MetaNetX MNXR63972

13. Hydrolysis of Glycyl-L-glutamate, EC 3.4.11.23
   Glycyl-L-glutamate + H2O ⇌ L-glutamate + Glycine  (cytosol)
   Genes: (ERR2221193.contigs.RAST.CDS.3472 or ERR2221193.contigs.RAST.CDS.1581) or ERR2221193.contigs.RAST.CDS.1959 or ERR2221193.contigs.RAST.CDS.2146 or ERR2221193.contigs.RAST.CDS.3049 or ERR2221193.contigs.RAST.CDS.3049
   MetaNetX MNXR63973

14. Hydrolysis of Glycylleucine, EC 3.4.11.2
   Glycylleucine + H2O ⇌ Glycine + L-leucine  (cytosol)
   Genes: (ERR2221193.contigs.RAST.CDS.3472 or ERR2221193.contigs.RAST.CDS.1581) or ERR2221193.contigs.RAST.CDS.1959 or ERR2221193.contigs.RAST.CDS.2146 or ERR2221193.contigs.RAST.CDS.3049 or ERR2221193.contigs.RAST.CDS.3049
   MetaNetX MNXR100349

15. Hydrolysis of Glycylphenylalanine, EC 3.4.11.2
   Glycylphenylalanine + H2O ⇌ Glycine + L-phenylalanine  (cytosol)
   Genes: (ERR2221193.contigs.RAST.CDS.1581 or ERR2221193.contigs.RAST.CDS.3472) or ERR2221193.contigs.RAST.CDS.1959 or ERR2221193.contigs.RAST.CDS.2146 or ERR2221193.contigs.RAST.CDS.3049 or ERR2221193.contigs.RAST.CDS.3049
   MetaNetX MNXR100357

16. Hydrolysis of Prolylglycine, EC 3.4.13.18
   Glycylproline + H2O ⇌ Glycine + L-proline  (cytosol)
   Genes: (ERR2221193.contigs.RAST.CDS.3472 or ERR2221193.contigs.RAST.CDS.1581) or ERR2221193.contigs.RAST.CDS.1959 or ERR2221193.contigs.RAST.CDS.2146 or ERR2221193.contigs.RAST.CDS.3049 or ERR2221193.contigs.RAST.CDS.3049
   MetaNetX MNXR100360

17. Hydrolysis of Glycyl-L-tyrosine, EC 3.4.11.23
   Glycyl-L-tyrosine + H2O ⇌ Glycine + L-tyrosine  (cytosol)
   Genes: (ERR2221193.contigs.RAST.CDS.3472 or ERR2221193.contigs.RAST.CDS.1581) or ERR2221193.contigs.RAST.CDS.1959 or ERR2221193.contigs.RAST.CDS.2146 or ERR2221193.contigs.RAST.CDS.3049 or ERR2221193.contigs.RAST.CDS.3049
   MetaNetX MNXR29607

18. Gly-Cys aminopeptidase
   Gly-Cys + H2O → L-cysteine + Glycine  (cytosol)
   Genes: (ERR2221193.contigs.RAST.CDS.1581 or ERR2221193.contigs.RAST.CDS.3472) or ERR2221193.contigs.RAST.CDS.1959 or ERR2221193.contigs.RAST.CDS.2146 or ERR2221193.contigs.RAST.CDS.3049 or ERR2221193.contigs.RAST.CDS.3049
   MetaNetX MNXR29604

Genes: ERR2221193.contigs.RAST.CDS.3472, ERR2221193.contigs.RAST.CDS.1581, ERR2221193.contigs.RAST.CDS.1959, ERR2221193.contigs.RAST.CDS.2146, ERR2221193.contigs.RAST.CDS.3049

Subsystem: Peptide metabolism